DTTP biosynthesis in Photobacterium marinum

Class: Pyrimidine metabolism. Proteins placed by automatic annotation (unreviewed entries).

Member: thymidylate synthase (EC 2.1.1.45). Genes: thyA (C942_00382, L8JBI0)
  dUMP + (6R)-5,10-methylene-5,6,7,8-tetrahydrofolate = 7,8-dihydrofolate + dTMP [RHEA:12104]
